# Fatty acid biosynthesis - Fusobacterium polymorphum
KEGG pathway fpol00061
Organism: Fusobacterium polymorphum (Prokaryotes > Bacteria > Fusobacteriota > Fusobacterium)
Genes are placed on KEGG's reference pathway by orthology. The organism may not use every step.
Class: Metabolism > Lipid metabolism

## Fatty acid biosynthesis, elongation (module M00083, complete in this genome)
(1) Acetyl-[acyl-carrier protein] + Malonyl-[acyl-carrier protein] => Acetoacetyl-[acp]. Acetyl-[acyl-carrier protein] + Malonyl-[acyl-carrier protein] <=> Acetoacetyl-[acp] + CO2 + Acyl-carrier protein (R04355, EC 2.3.1.179). Catalysed by 3-oxoacyl-[acyl-carrier-protein] synthase II: fabF (ERS445057_00575).
(2) Acetoacetyl-[acp] <=> (3R)-3-Hydroxybutanoyl-[acyl-carrier protein]. (3R)-3-Hydroxybutanoyl-[acyl-carrier protein] + NADP+ <=> Acetoacetyl-[acp] + NADPH + H+ (R04533, EC 1.1.1.100). Catalysed by 3-oxoacyl-[acyl-carrier protein] reductase: fabG_2 (ERS445057_01802).
(3) (3R)-3-Hydroxybutanoyl-[acyl-carrier protein] <=> But-2-enoyl-[acyl-carrier protein]. (3R)-3-Hydroxybutanoyl-[acyl-carrier protein] <=> But-2-enoyl-[acyl-carrier protein] + H2O (R04428, EC 4.2.1.59). Catalysed by 3-hydroxyacyl-[acyl-carrier-protein] dehydratase: fabZ (ERS445057_01665).
(4) But-2-enoyl-[acyl-carrier protein] <=> Butyryl-[acp]. Butyryl-[acp] + NAD+ <=> But-2-enoyl-[acyl-carrier protein] + NADH + H+ (R04429, EC 1.3.1.9). Catalysed by enoyl-[acyl-carrier protein] reductase II: ERS445057_00601.
(5) Butyryl-[acp] + Malonyl-[acyl-carrier protein] => 3-Oxohexanoyl-[acp]. Butyryl-[acp] + Malonyl-[acyl-carrier protein] <=> 3-Oxohexanoyl-[acp] + CO2 + Acyl-carrier protein (R04952, EC 2.3.1.179). Catalysed by 3-oxoacyl-[acyl-carrier-protein] synthase II: fabF.
(6) 3-Oxohexanoyl-[acp] <=> (3R)-3-Hydroxyhexanoyl-[acyl-carrier protein]. (3R)-3-Hydroxyhexanoyl-[acyl-carrier protein] + NADP+ <=> 3-Oxohexanoyl-[acp] + NADPH + H+ (R04953, EC 1.1.1.100). Catalysed by 3-oxoacyl-[acyl-carrier protein] reductase: fabG_2.
(7) (3R)-3-Hydroxyhexanoyl-[acyl-carrier protein] <=> trans-Hex-2-enoyl-[acp]. (3R)-3-Hydroxyhexanoyl-[acyl-carrier protein] <=> trans-Hex-2-enoyl-[acp] + H2O (R04954, EC 4.2.1.59). Catalysed by 3-hydroxyacyl-[acyl-carrier-protein] dehydratase: fabZ.
(8) trans-Hex-2-enoyl-[acp] <=> Hexanoyl-[acp]. Hexanoyl-[acp] + NAD+ <=> trans-Hex-2-enoyl-[acp] + NADH + H+ (R04955, EC 1.3.1.9). Catalysed by enoyl-[acyl-carrier protein] reductase II: ERS445057_00601.
(9) Hexanoyl-[acp] + Malonyl-[acyl-carrier protein] => 3-Oxooctanoyl-[acp]. Hexanoyl-[acp] + Malonyl-[acyl-carrier protein] <=> 3-Oxooctanoyl-[acp] + CO2 + Acyl-carrier protein (R04957, EC 2.3.1.179). Catalysed by 3-oxoacyl-[acyl-carrier-protein] synthase II: fabF.
(10) 3-Oxooctanoyl-[acp] <=> (3R)-3-Hydroxyoctanoyl-[acyl-carrier protein]. (3R)-3-Hydroxyoctanoyl-[acyl-carrier protein] + NADP+ <=> 3-Oxooctanoyl-[acp] + NADPH + H+ (R04536, EC 1.1.1.100). Catalysed by 3-oxoacyl-[acyl-carrier protein] reductase: fabG_2.
(11) (3R)-3-Hydroxyoctanoyl-[acyl-carrier protein] <=> trans-Oct-2-enoyl-[acp]. (3R)-3-Hydroxyoctanoyl-[acyl-carrier protein] <=> trans-Oct-2-enoyl-[acp] + H2O (R04537, EC 4.2.1.59). Catalysed by 3-hydroxyacyl-[acyl-carrier-protein] dehydratase: fabZ.
(12) trans-Oct-2-enoyl-[acp] <=> Octanoyl-[acp]. Octanoyl-[acp] + NAD+ <=> trans-Oct-2-enoyl-[acp] + NADH + H+ (R04958, EC 1.3.1.9). Catalysed by enoyl-[acyl-carrier protein] reductase II: ERS445057_00601.
(13) Octanoyl-[acp] + Malonyl-[acyl-carrier protein] => 3-Oxodecanoyl-[acp]. Octanoyl-[acp] + Malonyl-[acyl-carrier protein] <=> 3-Oxodecanoyl-[acp] + CO2 + Acyl-carrier protein (R04960, EC 2.3.1.179). Catalysed by 3-oxoacyl-[acyl-carrier-protein] synthase II: fabF.
(14) 3-Oxodecanoyl-[acp] <=> (3R)-3-Hydroxydecanoyl-[acyl-carrier protein]. (3R)-3-Hydroxydecanoyl-[acyl-carrier protein] + NADP+ <=> 3-Oxodecanoyl-[acp] + NADPH (R04534, EC 1.1.1.100). Catalysed by 3-oxoacyl-[acyl-carrier protein] reductase: fabG_2.
(15) (3R)-3-Hydroxydecanoyl-[acyl-carrier protein] <=> trans-Dec-2-enoyl-[acp]. (3R)-3-Hydroxydecanoyl-[acyl-carrier protein] <=> trans-Dec-2-enoyl-[acp] + H2O (R04535, EC 4.2.1.59). Catalysed by 3-hydroxyacyl-[acyl-carrier-protein] dehydratase: fabZ.
(16) trans-Dec-2-enoyl-[acp] <=> Decanoyl-[acp]. Decanoyl-[acp] + NAD+ <=> trans-Dec-2-enoyl-[acp] + NADH + H+ (R04961, EC 1.3.1.9). Catalysed by enoyl-[acyl-carrier protein] reductase II: ERS445057_00601.
(17) Decanoyl-[acp] + Malonyl-[acyl-carrier protein] => 3-Oxododecanoyl-[acp]. Decanoyl-[acp] + Malonyl-[acyl-carrier protein] <=> 3-Oxododecanoyl-[acp] + CO2 + Acyl-carrier protein (R04963, EC 2.3.1.179). Catalysed by 3-oxoacyl-[acyl-carrier-protein] synthase II: fabF.
(18) 3-Oxododecanoyl-[acp] <=> (3R)-3-Hydroxydodecanoyl-[acyl-carrier protein]. (3R)-3-Hydroxydodecanoyl-[acyl-carrier protein] + NADP+ <=> 3-Oxododecanoyl-[acp] + NADPH + H+ (R04964, EC 1.1.1.100). Catalysed by 3-oxoacyl-[acyl-carrier protein] reductase: fabG_2.
(19) (3R)-3-Hydroxydodecanoyl-[acyl-carrier protein] <=> trans-Dodec-2-enoyl-[acp]. (3R)-3-Hydroxydodecanoyl-[acyl-carrier protein] <=> trans-Dodec-2-enoyl-[acp] + H2O (R04965, EC 4.2.1.59). Catalysed by 3-hydroxyacyl-[acyl-carrier-protein] dehydratase: fabZ.
(20) trans-Dodec-2-enoyl-[acp] <=> Dodecanoyl-[acyl-carrier protein]. Dodecanoyl-[acyl-carrier protein] + NAD+ <=> trans-Dodec-2-enoyl-[acp] + NADH + H+ (R04724, EC 1.3.1.9). Catalysed by enoyl-[acyl-carrier protein] reductase II: ERS445057_00601.
(21) Dodecanoyl-[acyl-carrier protein] + Malonyl-[acyl-carrier protein] => 3-Oxotetradecanoyl-[acp]. Dodecanoyl-[acyl-carrier protein] + Malonyl-[acyl-carrier protein] <=> 3-Oxotetradecanoyl-[acp] + CO2 + Acyl-carrier protein (R04726, EC 2.3.1.179). Catalysed by 3-oxoacyl-[acyl-carrier-protein] synthase II: fabF.
(22) 3-Oxotetradecanoyl-[acp] <=> (3R)-3-Hydroxytetradecanoyl-[acyl-carrier protein]. (3R)-3-Hydroxytetradecanoyl-[acyl-carrier protein] + NADP+ <=> 3-Oxotetradecanoyl-[acp] + NADPH + H+ (R04566, EC 1.1.1.100). Catalysed by 3-oxoacyl-[acyl-carrier protein] reductase: fabG_2.
(23) (3R)-3-Hydroxytetradecanoyl-[acyl-carrier protein] <=> trans-Tetradec-2-enoyl-[acp]. (3R)-3-Hydroxytetradecanoyl-[acyl-carrier protein] <=> trans-Tetradec-2-enoyl-[acp] + H2O (R04568, EC 4.2.1.59). Catalysed by 3-hydroxyacyl-[acyl-carrier-protein] dehydratase: fabZ.
(24) trans-Tetradec-2-enoyl-[acp] <=> Tetradecanoyl-[acp]. Tetradecanoyl-[acp] + NAD+ <=> trans-Tetradec-2-enoyl-[acp] + NADH + H+ (R04966, EC 1.3.1.9). Catalysed by enoyl-[acyl-carrier protein] reductase II: ERS445057_00601.
(25) Tetradecanoyl-[acp] + Malonyl-[acyl-carrier protein] => 3-Oxohexadecanoyl-[acp]. Tetradecanoyl-[acp] + Malonyl-[acyl-carrier protein] <=> 3-Oxohexadecanoyl-[acp] + CO2 + Acyl-carrier protein (R04968, EC 2.3.1.179). Catalysed by 3-oxoacyl-[acyl-carrier-protein] synthase II: fabF.
(26) 3-Oxohexadecanoyl-[acp] <=> (3R)-3-Hydroxypalmitoyl-[acyl-carrier protein]. (3R)-3-Hydroxypalmitoyl-[acyl-carrier protein] + NADP+ <=> 3-Oxohexadecanoyl-[acp] + NADPH + H+ (R04543, EC 1.1.1.100). Catalysed by 3-oxoacyl-[acyl-carrier protein] reductase: fabG_2.
(27) (3R)-3-Hydroxypalmitoyl-[acyl-carrier protein] <=> trans-Hexadec-2-enoyl-[acp]. (3R)-3-Hydroxypalmitoyl-[acyl-carrier protein] <=> trans-Hexadec-2-enoyl-[acp] + H2O (R04544, EC 4.2.1.59). Catalysed by 3-hydroxyacyl-[acyl-carrier-protein] dehydratase: fabZ.
(28) trans-Hexadec-2-enoyl-[acp] <=> Hexadecanoyl-[acp]. Hexadecanoyl-[acp] + NAD+ <=> trans-Hexadec-2-enoyl-[acp] + NADH + H+ (R04969, EC 1.3.1.9). Catalysed by enoyl-[acyl-carrier protein] reductase II: ERS445057_00601.

## Fatty acid biosynthesis, initiation (module M00082, partly present)
(1) Acetyl-CoA <=> Malonyl-CoA. ATP + Acetyl-CoA + HCO3- <=> ADP + Orthophosphate + Malonyl-CoA (R00742, EC 6.4.1.2). Catalysed by acetyl-CoA carboxylase carboxyl transferase subunit alpha: accA (ERS445057_01934); acetyl-CoA carboxylase carboxyl transferase subunit beta: accD (ERS445057_01935).
(2) Malonyl-CoA => Malonyl-[acyl-carrier protein]. Malonyl-CoA + Acyl-carrier protein <=> CoA + Malonyl-[acyl-carrier protein] (R01626, EC 2.3.1.39). Catalysed by [acyl-carrier-protein] S-malonyltransferase: fabD (ERS445057_00573).
(3) From the substrate of step 1: Acetyl-CoA => Acetyl-[acyl-carrier protein]. Reaction R01624. No gene is listed for this step.
(4) Acetyl-[acyl-carrier protein] + Malonyl-[acyl-carrier protein] => Acetoacetyl-[acp]. Reaction R04355 (fabF), as in step 1 of module M00083.
Alternative to steps 3-4: Acetyl-CoA + Malonyl-[acyl-carrier protein] => Acetoacetyl-[acp]. Acetyl-CoA + Malonyl-[acyl-carrier protein] <=> Acetoacetyl-[acp] + CoA + CO2 (R10707, EC 2.3.1.180). Catalysed by 3-oxoacyl-[acyl-carrier-protein] synthase III: fabH_1 (ERS445057_00510), fabH_2 (ERS445057_00572).

## Further reactions
Hexadecanoic acid => Palmitoyl-CoA. ATP + Hexadecanoic acid + CoA <=> AMP + Palmitoyl-CoA + Diphosphate (R01280, EC 6.2.1.3). Catalysed by long-chain-fatty-acid---CoA ligase: ERS445057_01074, ERS445057_01364.
Acyl-[acyl-carrier protein] + Malonyl-[acyl-carrier protein] => 3-Oxoacyl-[acyl-carrier protein]. Acyl-[acyl-carrier protein] + Malonyl-[acyl-carrier protein] <=> 3-Oxoacyl-[acyl-carrier protein] + CO2 + Acyl-carrier protein (R02768, EC 2.3.1.179). Catalysed by 3-oxoacyl-[acyl-carrier-protein] synthase II: fabF.
3-Oxoacyl-[acyl-carrier protein] <=> (3R)-3-Hydroxyacyl-[acyl-carrier protein]. (3R)-3-Hydroxyacyl-[acyl-carrier protein] + NADP+ <=> 3-Oxoacyl-[acyl-carrier protein] + NADPH + H+ (R02767, EC 1.1.1.100). Catalysed by 3-oxoacyl-[acyl-carrier protein] reductase: fabG_2.
(3R)-3-Hydroxyacyl-[acyl-carrier protein] <=> trans-2,3-Dehydroacyl-[acyl-carrier protein]. (3R)-3-Hydroxyacyl-[acyl-carrier protein] <=> trans-2,3-Dehydroacyl-[acyl-carrier protein] + H2O (R10208, EC 4.2.1.59). Catalysed by 3-hydroxyacyl-[acyl-carrier-protein] dehydratase: fabZ.
trans-2,3-Dehydroacyl-[acyl-carrier protein] <=> Acyl-[acyl-carrier protein]. Acyl-[acyl-carrier protein] + NAD+ <=> trans-2,3-Dehydroacyl-[acyl-carrier protein] + NADH + H+ (R01403, EC 1.3.1.9). Catalysed by enoyl-[acyl-carrier protein] reductase II: ERS445057_00601.
Hexadecanoyl-[acp] + Malonyl-[acyl-carrier protein] => 3-Oxostearoyl-[acp]. Hexadecanoyl-[acp] + Malonyl-[acyl-carrier protein] <=> 3-Oxostearoyl-[acp] + Acyl-carrier protein + CO2 (R07762, EC 2.3.1.179). Catalysed by 3-oxoacyl-[acyl-carrier-protein] synthase II: fabF.
3-Oxostearoyl-[acp] <=> (3R)-3-Hydroxyoctadecanoyl-[acyl-carrier protein]. 3-Oxostearoyl-[acp] + NADPH + H+ <=> (3R)-3-Hydroxyoctadecanoyl-[acyl-carrier protein] + NADP+ (R07763, EC 1.1.1.100). Catalysed by 3-oxoacyl-[acyl-carrier protein] reductase: fabG_2.
(3R)-3-Hydroxyoctadecanoyl-[acyl-carrier protein] <=> (2E)-Octadecenoyl-[acp]. (3R)-3-Hydroxyoctadecanoyl-[acyl-carrier protein] <=> (2E)-Octadecenoyl-[acp] + H2O (R07764, EC 2.3.1.-, 4.2.1.-). Catalysed by 3-hydroxyacyl-[acyl-carrier-protein] dehydratase: fabZ.
(2E)-Octadecenoyl-[acp] <=> Octadecanoyl-[acyl-carrier protein]. (2E)-Octadecenoyl-[acp] + NADH + H+ <=> Octadecanoyl-[acyl-carrier protein] + NAD+ (R07765, EC 1.3.1.9). Catalysed by enoyl-[acyl-carrier protein] reductase II: ERS445057_00601.
Long-chain fatty acid => Long-chain acyl-CoA. ATP + Long-chain fatty acid + CoA <=> AMP + Diphosphate + Long-chain acyl-CoA (R00390, EC 6.2.1.3). Catalysed by long-chain-fatty-acid---CoA ligase: ERS445057_01074, ERS445057_01364.

## Compounds on the reference map, across all species
Acetyl-CoA; Malonyl-CoA; Palmitoyl-CoA; Acyl-[acyl-carrier protein]; Acyl-carrier protein; Hexadecanoic acid; Malonate; Long-chain fatty acid; 3-Oxoacyl-[acyl-carrier protein]; trans-2,3-Dehydroacyl-[acyl-carrier protein]; (9Z)-Octadecenoic acid; Oleoyl-[acyl-carrier protein]; Malonyl-[acyl-carrier protein]; (3R)-3-Hydroxyacyl-[acyl-carrier protein]; Octadecanoic acid; Decanoic acid; Dodecanoic acid; Long-chain acyl-CoA; Acetyl-[acyl-carrier protein]; Octadecanoyl-[acyl-carrier protein]; cis-Dec-3-enoyl-[acp]; But-2-enoyl-[acyl-carrier protein]; (3R)-3-Hydroxybutanoyl-[acyl-carrier protein]; (3R)-3-Hydroxydecanoyl-[acyl-carrier protein]; (3R)-3-Hydroxyoctanoyl-[acyl-carrier protein]; (3R)-3-Hydroxypalmitoyl-[acyl-carrier protein]; (3R)-3-Hydroxytetradecanoyl-[acyl-carrier protein]; Dodecanoyl-[acyl-carrier protein]; Acetoacetyl-[acp]; Butyryl-[acp]; 3-Oxohexanoyl-[acp]; (3R)-3-Hydroxyhexanoyl-[acyl-carrier protein]; trans-Hex-2-enoyl-[acp]; Hexanoyl-[acp]; 3-Oxooctanoyl-[acp]; trans-Oct-2-enoyl-[acp]; Octanoyl-[acp]; 3-Oxodecanoyl-[acp]; trans-Dec-2-enoyl-[acp]; Decanoyl-[acp]; 3-Oxododecanoyl-[acp]; (3R)-3-Hydroxydodecanoyl-[acyl-carrier protein]; trans-Dodec-2-enoyl-[acp]; 3-Oxotetradecanoyl-[acp]; trans-Tetradec-2-enoyl-[acp]; Tetradecanoyl-[acp]; 3-Oxohexadecanoyl-[acp]; trans-Hexadec-2-enoyl-[acp]; Hexadecanoyl-[acp]; Octanoic acid; Tetradecanoic acid; (9Z)-Hexadecenoic acid; 3-Oxostearoyl-[acp]; (3R)-3-Hydroxyoctadecanoyl-[acyl-carrier protein]; (2E)-Octadecenoyl-[acp]; Hexadecenoyl-[acyl-carrier protein]; Long-chain acyl-[acyl-carrier protein]; n-7 Unsaturated acyl-[acyl-carrier protein]

## Modules complete in this genome
beta-Oxidation, acyl-CoA synthesis (M00086)
Fatty acid biosynthesis, elongation (M00083)

## Related pathways
Citrate cycle (TCA cycle); Fatty acid degradation; Mycolic acid biosynthesis; beta-Alanine metabolism; Glycerolipid metabolism; Glycerophospholipid metabolism; Pyruvate metabolism
